Fatty Acid Oxidation (Myristate) (PW380617)

Organism: Neisseria cinerea ATCC 14685
Category: Metabolic
Propagated by homology from PW001021

Reactions among these elements:
1. Tetradecanoyl-CoA  + Hydrogen Ion + an oxidized electron-transfer flavoprotein  => Reduced electron-transfer flavoprotein + (2E)-Tetradecenoyl-CoA

Proteins:
Long-chain-fatty-acid--CoA ligase; 3-oxoacyl-[acyl-carrier-protein] synthase 2

Genes in the diagram:
fhs, NEICINOT_04995, NEICINOT_04769, fabF, NEICINOT_05089, NEICINOT_04809

Compounds and other labels in the diagram:
(2E)-Tetradecenoyl-CoA; 3-Hydroxytetradecanoyl-CoA; 3-Oxotetradecanoyl-CoA; Acetyl-CoA; Adenosine monophosphate; Adenosine triphosphate; an oxidized electron-transfer flavoprotein ; Coenzyme A; Fatty acid; Hydrogen Ion; Lauroyl-CoA; Myristic acid; NAD; NADH; Protein; Reduced electron-transfer flavoprotein; Tetradecanoyl-CoA ; Tetrahydrofolate; Water

Summary:
Fatty acid oxidation is also known as beta-oxidation. Fatty acids are an important energy source because they are anhydrous and can be reduced. Fatty acids are good sources of energy as they yield more energy than carbohydrates. The fatty acid oxidation pathway degrades fatty acids into acetyl-CoA under anaerobic and aerobic conditions. Enzymes of this pathway can process short and long chain fatty acids. The first step in the pathway is the conversion of acyl-CoA to enoyl-CoA. The pathway continues in a cycle, each turn removing two carbon atoms from the input acyl-CoA to produce acetyl-CoA. Each turn also produces NADH.